CISD2
Organism: Homo sapiens
Evidence: text mining, prediction, high-throughput screens or automatic expansion of pathway diagrams; not curated as such by hand
Identifier: Q8N5K1
Protein name: CDGSH iron-sulfur domain-containing protein 2

Text-mined or predicted regulation:
- Transcription factors without a cited paper, each regulates transcription of CISD2: CEBPA, E2F4, EGR1, ETS1, HNF4A, MITF, STAT1, TFAP2C [PAZAR, DoRothEA confidence D]; E2F6 [ENCODE-proximal]